Valine, leucine and isoleucine degradation - Cytobacillus gottheilii
KEGG pathway cgot00280
Organism: Cytobacillus gottheilii (Prokaryotes > Bacteria > Bacilli > Cytobacillus)
Projected from a reference pathway through KEGG orthologs, so not all of it need apply to this organism.
Only part of this genome's gene assignments is listed here.
Class: Metabolism > Amino acid metabolism

Leucine degradation, leucine => acetoacetate + acetyl-CoA (module M00036, partly present)
(1) L-Leucine <=> 4-Methyl-2-oxopentanoate. L-Leucine + 2-Oxoglutarate <=> 4-Methyl-2-oxopentanoate + L-Glutamate (R01090, EC 2.6.1.42). Catalysed by branched-chain amino acid aminotransferase: J1899_12150.
(2) 4-Methyl-2-oxopentanoate + Enzyme N6-(lipoyl)lysine => [Dihydrolipoyllysine-residue (2-methylpropanoyl)transferase] S-(3-methylbutanoyl)dihydrolipoyllysine. 4-Methyl-2-oxopentanoate + Thiamin diphosphate <=> 3-Methyl-1-hydroxybutyl-ThPP + CO2 (R07601, EC 1.2.4.4). Catalysed by 2-oxoisovalerate dehydrogenase E1 component subunit alpha: J1899_14775; 2-oxoisovalerate dehydrogenase E1 component subunit beta: J1899_14770. Then: 3-Methyl-1-hydroxybutyl-ThPP + Enzyme N6-(lipoyl)lysine <=> [Dihydrolipoyllysine-residue (2-methylpropanoyl)transferase] S-(3-methylbutanoyl)dihydrolipoyllysine + Thiamin diphosphate (R07602, EC 1.2.4.4). Catalysed by 2-oxoisovalerate dehydrogenase E1 component subunit alpha: J1899_14775; 2-oxoisovalerate dehydrogenase E1 component subunit beta: J1899_14770.
(3) [Dihydrolipoyllysine-residue (2-methylpropanoyl)transferase] S-(3-methylbutanoyl)dihydrolipoyllysine => 3-Methylbutanoyl-CoA + Enzyme N6-(dihydrolipoyl)lysine. 3-Methylbutanoyl-CoA + Enzyme N6-(dihydrolipoyl)lysine <=> CoA + [Dihydrolipoyllysine-residue (2-methylpropanoyl)transferase] S-(3-methylbutanoyl)dihydrolipoyllysine (R04097, EC 2.3.1.168). Catalysed by 2-oxoisovalerate dehydrogenase E2 component (dihydrolipoyl transacylase): J1899_14765.
(4) Enzyme N6-(dihydrolipoyl)lysine => Enzyme N6-(lipoyl)lysine. Enzyme N6-(dihydrolipoyl)lysine + NAD+ <=> Enzyme N6-(lipoyl)lysine + NADH + H+ (R07618, EC 1.8.1.4). Catalysed by dihydrolipoyl dehydrogenase: lpdA (J1899_08835), lpdA (J1899_11710), lpdA (J1899_14780), lpdA (J1899_17425).
(5) From the product of step 3: 3-Methylbutanoyl-CoA => 3-Methylcrotonyl-CoA. Reaction R04095.
(6) 3-Methylcrotonyl-CoA => 3-Methylglutaconyl-CoA. Reaction R04138.
(7) 3-Methylglutaconyl-CoA <=> (S)-3-Hydroxy-3-methylglutaryl-CoA. Reaction R02085.
(8) (S)-3-Hydroxy-3-methylglutaryl-CoA => Acetoacetate. (S)-3-Hydroxy-3-methylglutaryl-CoA <=> Acetyl-CoA + Acetoacetate (R01360, EC 4.1.3.4). Catalysed by hydroxymethylglutaryl-CoA lyase: J1899_14575.

Further reactions
- Propanoyl-CoA => (S)-Methylmalonyl-CoA. ATP + Propanoyl-CoA + HCO3- <=> ADP + Orthophosphate + (S)-Methylmalonyl-CoA (R01859, EC 6.4.1.3). Catalysed by propionyl-CoA carboxylase beta subunit: J1899_14710.
- (S)-Methylmalonyl-CoA <=> (R)-Methylmalonyl-CoA. (R)-Methylmalonyl-CoA <=> (S)-Methylmalonyl-CoA (R02765, EC 5.1.99.1). Catalysed by methylmalonyl-CoA/ethylmalonyl-CoA epimerase: mce (J1899_14715).
- L-Leucine <=> 4-Methyl-2-oxopentanoate. L-Leucine + H2O + NAD+ <=> 4-Methyl-2-oxopentanoate + Ammonia + NADH + H+ (R01088, EC 1.4.1.9). Catalysed by leucine dehydrogenase: bcd (J1899_14790).
- 3-Methyl-2-oxobutanoic acid + Thiamin diphosphate => 2-Methyl-1-hydroxypropyl-ThPP. 3-Methyl-2-oxobutanoic acid + Thiamin diphosphate <=> 2-Methyl-1-hydroxypropyl-ThPP + CO2 (R07599, EC 1.2.4.4). Catalysed by 2-oxoisovalerate dehydrogenase E1 component subunit alpha: J1899_14775; 2-oxoisovalerate dehydrogenase E1 component subunit beta: J1899_14770.
- 2-Methyl-1-hydroxypropyl-ThPP + Enzyme N6-(lipoyl)lysine <=> [Dihydrolipoyllysine-residue (2-methylpropanoyl)transferase] S-(2-methylpropanoyl)dihydrolipoyllysine + Thiamin diphosphate (R07600, EC 1.2.4.4). Catalysed by 2-oxoisovalerate dehydrogenase E1 component subunit alpha: J1899_14775; 2-oxoisovalerate dehydrogenase E1 component subunit beta: J1899_14770.
- (S)-3-Methyl-2-oxopentanoic acid + Thiamin diphosphate => 2-Methyl-1-hydroxybutyl-ThPP. (S)-3-Methyl-2-oxopentanoic acid + Thiamin diphosphate <=> 2-Methyl-1-hydroxybutyl-ThPP + CO2 (R07603, EC 1.2.4.4). Catalysed by 2-oxoisovalerate dehydrogenase E1 component subunit alpha: J1899_14775; 2-oxoisovalerate dehydrogenase E1 component subunit beta: J1899_14770.
- Enzyme N6-(lipoyl)lysine + 2-Methyl-1-hydroxybutyl-ThPP => [Dihydrolipoyllysine-residue (2-methylpropanoyl)transferase] S-(2-methylbutanoyl)dihydrolipoyllysine + Thiamin diphosphate. 2-Methyl-1-hydroxybutyl-ThPP + Enzyme N6-(lipoyl)lysine <=> [Dihydrolipoyllysine-residue (2-methylpropanoyl)transferase] S-(2-methylbutanoyl)dihydrolipoyllysine + Thiamin diphosphate (R07604, EC 1.2.4.4). Catalysed by 2-oxoisovalerate dehydrogenase E1 component subunit alpha: J1899_14775; 2-oxoisovalerate dehydrogenase E1 component subunit beta: J1899_14770.
- [Dihydrolipoyllysine-residue (2-methylpropanoyl)transferase] S-(2-methylbutanoyl)dihydrolipoyllysine => (S)-2-Methylbutanoyl-CoA + Enzyme N6-(dihydrolipoyl)lysine. (S)-2-Methylbutanoyl-CoA + Enzyme N6-(dihydrolipoyl)lysine <=> CoA + [Dihydrolipoyllysine-residue (2-methylpropanoyl)transferase] S-(2-methylbutanoyl)dihydrolipoyllysine (R03174, EC 2.3.1.168). Catalysed by 2-oxoisovalerate dehydrogenase E2 component (dihydrolipoyl transacylase): J1899_14765.
- (S)-2-Methylbutanoyl-CoA => 2-Methylbut-2-enoyl-CoA. (S)-2-Methylbutanoyl-CoA + Acceptor <=> 2-Methylbut-2-enoyl-CoA + Reduced acceptor (R03172, EC 1.3.8.1). Catalysed by butyryl-CoA dehydrogenase: J1899_21080.
- 2-Methylacetoacetyl-CoA => Propanoyl-CoA + Acetyl-CoA. Propanoyl-CoA + Acetyl-CoA <=> CoA + 2-Methylacetoacetyl-CoA (R00927, EC 2.3.1.16). Catalysed by acetyl-CoA acyltransferase: J1899_18915.
- Acetyl-CoA <=> Acetoacetyl-CoA. 2 Acetyl-CoA <=> CoA + Acetoacetyl-CoA (R00238, EC 2.3.1.16, 2.3.1.9). Catalysed by acetyl-CoA C-acetyltransferase: J1899_06560, J1899_21095; acetyl-CoA acyltransferase: J1899_18915.
- [Dihydrolipoyllysine-residue (2-methylpropanoyl)transferase] S-(2-methylpropanoyl)dihydrolipoyllysine => 2-Methylpropanoyl-CoA + Enzyme N6-(dihydrolipoyl)lysine. 2-Methylpropanoyl-CoA + Enzyme N6-(dihydrolipoyl)lysine <=> CoA + [Dihydrolipoyllysine-residue (2-methylpropanoyl)transferase] S-(2-methylpropanoyl)dihydrolipoyllysine (R02662, EC 2.3.1.168). Catalysed by 2-oxoisovalerate dehydrogenase E2 component (dihydrolipoyl transacylase): J1899_14765.
- 2-Methylpropanoyl-CoA => 2-Methylprop-2-enoyl-CoA. 2-Methylpropanoyl-CoA + Acceptor <=> 2-Methylprop-2-enoyl-CoA + Reduced acceptor (R02661, EC 1.3.8.1). Catalysed by butyryl-CoA dehydrogenase: J1899_21080.
- (S)-3-Hydroxyisobutyrate <=> (S)-Methylmalonate semialdehyde. (S)-3-Hydroxyisobutyrate + NAD+ <=> (S)-Methylmalonate semialdehyde + NADH + H+ (R05066, EC 1.1.1.31). Catalysed by 3-hydroxyisobutyrate dehydrogenase: J1899_11860.
- (S)-Methylmalonate semialdehyde => Methylmalonate. (S)-Methylmalonate semialdehyde + NAD+ + H2O <=> Methylmalonate + NADH + H+ (R03869, EC 1.2.1.3). Catalysed by aldehyde dehydrogenase (NAD+): J1899_05065, J1899_12310, J1899_19185.
- Acetoacetate <=> Acetoacetyl-CoA. Succinyl-CoA + Acetoacetate <=> Succinate + Acetoacetyl-CoA (R00410, EC 2.8.3.5). Catalysed by 3-oxoacid CoA-transferase subunit A: J1899_14570; 3-oxoacid CoA-transferase subunit B: J1899_14565.
- L-Valine <=> 3-Methyl-2-oxobutanoic acid. L-Valine + 2-Oxoglutarate <=> 3-Methyl-2-oxobutanoic acid + L-Glutamate (R01214, EC 2.6.1.42). Catalysed by branched-chain amino acid aminotransferase: J1899_12150.
- L-Valine <=> 3-Methyl-2-oxobutanoic acid. L-Valine + H2O + NAD+ <=> 3-Methyl-2-oxobutanoic acid + Ammonia + NADH + H+ (R01434, EC 1.4.1.9). Catalysed by leucine dehydrogenase: bcd.
- 2-Methyl-3-oxopropanoate => Propanoyl-CoA. 2-Methyl-3-oxopropanoate + CoA + NAD+ <=> Propanoyl-CoA + CO2 + NADH + H+ (R00922, EC 1.2.1.27). Catalysed by malonate-semialdehyde dehydrogenase (acetylating) / methylmalonate-semialdehyde dehydrogenase: J1899_05045, J1899_11855.
- L-Isoleucine <=> (S)-3-Methyl-2-oxopentanoic acid. L-Isoleucine + 2-Oxoglutarate <=> (S)-3-Methyl-2-oxopentanoic acid + L-Glutamate (R02199, EC 2.6.1.42). Catalysed by branched-chain amino acid aminotransferase: J1899_12150.
- L-3-Aminoisobutanoate <=> (S)-Methylmalonate semialdehyde. L-3-Aminoisobutanoate + 2-Oxoglutarate <=> (S)-Methylmalonate semialdehyde + L-Glutamate (R04188, EC 2.6.1.22). Catalysed by 4-aminobutyrate aminotransferase / (S)-3-amino-2-methylpropionate transaminase / 5-aminovalerate transaminase: gabT (J1899_13480).
